Pathway: Pentose and glucuronate interconversions - Bifidobacterium bifidum S17
KEGG pathway bbi00040
Organism: Bifidobacterium bifidum S17 (Prokaryotes > Bacteria > Actinomycetota > Bifidobacterium)
Derived from the reference map by orthology, which does not show that the pathway is active here.
Class: Metabolism > Carbohydrate metabolism

[Reactions]
  D-Glucose 1-phosphate => UDP-glucose. UTP + D-Glucose 1-phosphate <=> Diphosphate + UDP-glucose (R00289, EC 2.7.7.9). Catalysed by UTP--glucose-1-phosphate uridylyltransferase: ugpA (BBIF_0924).
  3-Dehydro-L-gulonate => 3-Dehydro-L-gulonate 6-phosphate. 3-Dehydro-L-gulonate + ATP <=> 3-Dehydro-L-gulonate 6-phosphate + ADP (R07127, EC 2.7.1.53). Catalysed by L-xylulokinase: gntK (BBIF_0375).
  L-Xylulose <=> L-Xylulose 5-phosphate. ATP + L-Xylulose <=> ADP + L-Xylulose 5-phosphate (R01901, EC 2.7.1.53). Catalysed by L-xylulokinase: gntK.
  D-Ribulose 5-phosphate <=> D-Xylulose 5-phosphate (R01529, EC 5.1.3.1). Catalysed by ribulose-phosphate 3-epimerase: rpe1 (BBIF_0944).
  L-Ribulose 5-phosphate <=> L-Xylulose 5-phosphate (R03244, EC 5.1.3.22). Catalysed by L-ribulose-5-phosphate 3-epimerase: sgbU (BBIF_0376).
  L-Ribulose 5-phosphate <=> D-Xylulose 5-phosphate (R05850, EC 5.1.3.4). Catalysed by L-ribulose-5-phosphate 4-epimerase: rpe (BBIF_0377).

[Compounds on the reference map, across all species]
Pyruvate; 2-Oxoglutarate; UDP-glucose; D-Glucose 1-phosphate; Glycerone phosphate; Glycerol; UDP-glucuronate; D-Xylose; D-Glucuronate; D-Ribulose 5-phosphate; 2-Dehydro-3-deoxy-D-gluconate; D-Arabinose; D-Xylulose 5-phosphate; L-Arabinose; Glycolaldehyde; D-Ribulose; D-Xylulose; L-Xylulose; D-Galacturonate; Xylitol; 2,5-Dioxopentanoate; Pectate; Ribitol; D-Lyxose; D-Xylonate; L-Ribulose; D-Mannonate; L-Arabitol; D-Tagaturonate; 3-Dehydro-L-gulonate; Pectin; CDP-ribitol; L-Gulonate; D-Altronate; D-Fructuronate; D-Ribitol 5-phosphate; L-Ribulose 5-phosphate; L-Lyxose; D-Arabitol; D-Xylonolactone; Digalacturonate; L-Glyceraldehyde; D-Xylono-1,4-lactone; beta-D-Glucuronoside; L-Xylulose 5-phosphate; 2-Dehydro-3-deoxy-D-xylonate; 5-Dehydro-4-deoxy-D-glucuronate; (4S)-4,6-Dihydroxy-2,5-dioxohexanoate; (4R,5S)-4,5,6-Trihydroxy-2,3-dioxohexanoate; D-Glucuronate 1-phosphate; L-Xylonate; L-Lyxonate; 4-(4-Deoxy-alpha-D-gluc-4-enuronosyl)-D-galacturonate; L-Xylulose 1-phosphate; 3-Dehydro-L-gulonate 6-phosphate; L-Galactonate; 2-Dehydro-3-deoxy-L-galactonate; D-Ribulose 1-phosphate; 4-Deoxy-L-threo-hex-4-enopyranuronate

[Related pathways]
  Glycolysis / Gluconeogenesis; Citrate cycle (TCA cycle); Pentose phosphate pathway; Galactose metabolism; Ascorbate and aldarate metabolism; Amino sugar and nucleotide sugar metabolism; Glycerolipid metabolism; Inositol phosphate metabolism; Riboflavin metabolism
